Pathway: Biosynthesis of various plant secondary metabolites - Aneurinibacillus sp. XH2
KEGG pathway anx00999
Organism: Aneurinibacillus sp. XH2 (Prokaryotes > Bacteria > Bacilli > Aneurinibacillus)
Genes are placed on KEGG's reference pathway by orthology. The organism may not use every step.
Class: Metabolism > Biosynthesis of other secondary metabolites

## Reactions
L-Methionine => S-Adenosyl-L-methionine. Orthophosphate + Diphosphate + S-Adenosyl-L-methionine <=> ATP + L-Methionine + H2O (R00177, EC 2.5.1.6). Catalysed by S-adenosylmethionine synthetase: ACH33_01925.
3-Dehydroshikimate => 3,5-Dehydroshikimate. 3-Dehydroshikimate + NADP+ <=> 3,5-Dehydroshikimate + NADPH + H+ (R12885, EC 1.1.1.25). Catalysed by shikimate dehydrogenase: ACH33_05165.
